IMP biosynthesis via salvage pathway in Adhaeretor mobilis

Class: Purine metabolism. Proteins placed by automatic annotation (unreviewed entries).

Sub-pathway: IMP from hypoxanthine
Step 1 of 1: hypoxanthine phosphoribosyltransferase (EC 2.4.2.8). Genes: hpt (HG15A2_19560, A0A517MUX2)
  IMP + diphosphate = hypoxanthine + 5-phospho-alpha-D-ribose 1-diphosphate [RHEA:17973]
  GMP + diphosphate = guanine + 5-phospho-alpha-D-ribose 1-diphosphate [RHEA:25424]
